# RNA processing > pre-mRNA splicing > U12-type-intron-specific minor spliceosome > splicing factor (RGH3)

Organism: Avicennia marina
Source: MapMan bin assignment (PLAZA 5.0)

Genes assigned to this bin (1):
- MSTRG.20334

Identifier: 16.2.4.3
Parent bin: RNA processing > pre-mRNA splicing > U12-type-intron-specific minor spliceosome
